PlantSEED subsystem: Ethanol Degradation

Organism: Capsella grandiflora. PlantSEED functional roles with their genes and reactions; genes were assigned by protein similarity to curated Arabidopsis enzymes.

Alcohol dehydrogenase (EC 1.1.1.1)
  genes: Cagra.1013s0033.1, Cagra.2374s0027.1, Cagra.7167s0002.1, Cagra.0157s0014.1, Cagra.5414s0057.1, Cagra.5414s0056.1, Cagra.1211s0009.1, Cagra.5414s0055.1, Cagra.0450s0026.1
  NAD + Ethanol <=> NADH + H+ + Acetaldehyde
Aldehyde dehydrogenase (EC 1.2.1.3)
  genes: Cagra.0218s0006.1, Cagra.0605s0038.1, Cagra.20869s0008.1, Cagra.3784s0002.1, Cagra.0573s0002.1, Cagra.7167s0001.1
  H2O + NAD + Acetaldehyde => NADH + Acetate + 2 H+
Acetyl-coenzyme A synthetase (EC 6.2.1.1)
  genes: Cagra.6019s0004.1
  ATP + CoA + Acetate <=> PPi + AMP + Acetyl-CoA

Class: Other

MetaCyc pathways covered: ethanol degradation II